Aromatic Compound degradation in Serinicoccus chungangensis CD08 5
Subsystem of EMBL GEMs Serinicoccus chungangensis CD08 5, a genome-scale metabolic model of Serinicoccus chungangensis CD08 5. It holds 3 reactions and 1 gene.
The model file names no subsystems; reactions are grouped by the subsystem or pathway that their identifiers have in BiGG, VMH, KEGG or MetaCyc, so a group may be only a fragment of its pathway.

1. 4-hydroxybenzoate--coenzyme A ligase, EC 6.2.1.27
   4-Hydroxybenzoate + ATP + Coenzyme A → AMP + Diphosphate + 4 hydroxybenoyl CoA  (cytosol)

2. Succinyl:4-hydroxybenzoate CoA transferase
   4-Hydroxybenzoate + Succinyl-CoA ⇌ Succinate + 4 hydroxybenoyl CoA  (cytosol)
   Genes: WP_058891345.1

3. Succinyl:benzoate CoA transferase
   4 H+ + Succinyl-CoA + Benzoate ⇌ Succinate + Benzoyl-CoA  (cytosol)
   Genes: WP_058891345.1